Menaquinone biosynthesis in Granulicella tundricola MP5ACTX9

Genome GCF_000178975.2 (Acidobacteriota); 7 of 12 orthologous groups present.

- MenH, 2-succinyl-6-hydroxy-2,4-cyclohexadiene-1-carboxylate synthase (COG0596; EC 4.2.99.20): ACIX9_RS00580 (WP_013578523.1, 313 aa), ACIX9_RS02135 (WP_013578827.1, 302 aa), ACIX9_RS03610 (WP_083808499.1, 326 aa), ACIX9_RS11015 (WP_013580568.1, 273 aa), ACIX9_RS12315 (WP_013580818.1, 330 aa), ACIX9_RS15630 (WP_049789336.1, 248 aa), ACIX9_RS15810 (WP_013581495.1, 248 aa), ACIX9_RS18435 (WP_013582011.1, 448 aa), ACIX9_RS19125 (WP_013572745.1, 349 aa), ACIX9_RS20460 (WP_013582105.1, 310 aa), ACIX9_RS21515 (WP_013572997.1, 284 aa), ACIX9_RS21520 (WP_013572998.1, 300 aa), ACIX9_RS21740 (WP_013573043.1, 384 aa), ACIX9_RS23040 (WP_232299000.1, 301 aa), ACIX9_RS23630 (WP_049789243.1, 257 aa)
  5-enolpyruvoyl-6-hydroxy-2-succinyl-cyclohex-3-ene-1-carboxylate = (1R,6R)-6-hydroxy-2-succinyl-cyclohexa-2,4-diene-1-carboxylate + pyruvate
- MenE/FadK, O-succinylbenzoic acid-CoA ligase (COG0318; EC 6.2.1.26): ACIX9_RS19145 (WP_013572749.1, 520 aa)
  2-succinylbenzoate + ATP + CoA = 2-succinylbenzoyl-CoA + AMP + diphosphate
- FadM, 1,4-dihydroxy-2-naphthoyl-CoA hydrolase (COG0824; EC 3.1.2.28): ACIX9_RS13320 (WP_013581010.1, 148 aa)
  1,4-dihydroxy-2-naphthoyl-CoA + H2O = 1,4-dihydroxy-2-naphthoate + CoA + H(+)
- MqnA, Chorismate dehydratase (COG1427; EC 4.2.1.151): ACIX9_RS13830 (WP_013581111.1, 279 aa)
  chorismate = 3-[(1-carboxyvinyl)-oxy]benzoate + H2O
- Add, 6-amino-6-deoxyfutalosine deaminase (COG1816; EC 3.5.4.40): ACIX9_RS01515 (WP_013578706.1, 548 aa), ACIX9_RS17295 (WP_013581785.1, 352 aa)
  6-amino-6-deoxyfutalosine + H2O + H(+) = futalosine + NH4(+)
- MtnN, Futalosine hydrolase (COG0775; EC 3.2.2.26): ACIX9_RS07960 (WP_232298818.1, 221 aa)
  futalosine + H2O = dehypoxanthine futalosine + hypoxanthine
- MqnD, 1,4-dihydroxy-6-naphtoate synthase (COG2107; EC 4.1.-.-): ACIX9_RS08140 (WP_013580004.1, 284 aa)
Not found in this genome: MenF (COG1169), MenD (COG1165), MenC (COG1441), MenB (COG0447), MenA (COG1575)
